Organism: Secale cereale
Source: MapMan bin assignment (PLAZA 5.0)

Genes assigned to this bin (5):
GWHGASIY014880, GWHGASIY015416, GWHGASIY009445, GWHGASIY018489, GWHGASIY015413

MapMan bin: Vesicle trafficking > endocytic trafficking > ubiquitylated cargo adaptation > cargo deubiquitination > deubiquitinase (AMSH)
Identifier: 22.4.3.2.1
Parent bin: Vesicle trafficking > endocytic trafficking > ubiquitylated cargo adaptation > cargo deubiquitination
